# RNA degradation - Pseudomonas atacamensis
KEGG pathway pata03018
Organism: Pseudomonas atacamensis (Prokaryotes > Bacteria > other Gammaproteobacteria > Pseudomonas)
Projected from a reference pathway through KEGG orthologs, so not all of it need apply to this organism.
Only part of this genome's gene assignments is listed here.
Class: Genetic Information Processing > Folding, sorting and degradation

The correct processing, quality control and turnover of cellular RNA molecules are critical to many aspects in the expression of genetic information. In eukaryotes, two major pathways of mRNA decay exist and both pathways are initiated by poly(A) shortening of the mRNA. In the 5' to 3' pathway, this is followed by decapping which then permits the 5' to 3' exonucleolytic degradation of transcripts. In the 3' to 5' pathway, the exosome, a large multisubunit complex, plays a key role. The exosome exists in archaeal cells, too. In bacteria, endoribonuclease E, a key enzyme involved in RNA decay and processing, organizes a protein complex called degradosome. RNase E or R interacts with the phosphate-dependent exoribonuclease polynucleotide phosphorylase, DEAD-box helicases, and additional factors in the RNA-degrading complex.

Genes:
* ppk1 (JWU58_01820): polyphosphate kinase [K00937; EC 2.7.4.1]
* pnp (JWU58_23595): polyribonucleotide nucleotidyltransferase [K00962; EC 2.7.7.8]
* eno (JWU58_21965): enolase 1/2/3 [K01689; EC 4.2.1.11]
* rho (JWU58_01860): transcription termination factor Rho [K03628]
* hfq (JWU58_24775): host factor-I protein [K03666]
* rhlB (JWU58_22695): ATP-dependent RNA helicase RhlB [K03732; EC 5.6.2.7]
* dnaK (JWU58_23705): molecular chaperone DnaK [K04043]
* groL (JWU58_06490): chaperonin GroEL [K04077; EC 5.6.1.7]
* rne (JWU58_08100): ribonuclease E [K08300; EC 3.1.26.12]
* JWU58_02655: DEAD/DEAH box helicase [K11927; EC 5.6.2.7]
* rnr (JWU58_24720): ribonuclease R [K12573; EC 3.1.13.1]
* ppk2 (JWU58_15475): polyphosphate kinase [K22468; EC 2.7.4.34]
